Tryptophan metabolism - Streptomyces tabacisoli
KEGG pathway stac00380
Organism: Streptomyces tabacisoli (Prokaryotes > Bacteria > Actinomycetota > Streptomyces)
Projected from a reference pathway through KEGG orthologs, so not all of it need apply to this organism.
Only part of this genome's gene assignments is listed here.
Class: Metabolism > Amino acid metabolism

[Reactions]
3-Hydroxy-L-kynurenine => 3-Hydroxyanthranilate. 3-Hydroxy-L-kynurenine + H2O <=> 3-Hydroxyanthranilate + L-Alanine (R02668, EC 3.7.1.3). Catalysed by kynureninase: kynU (ABII15_18080).
3-Hydroxyanthranilate => Cinnavalininate. 2 3-Hydroxyanthranilate + 4 Oxygen <=> Cinnavalininate + 2 Superoxide + 2 Hydrogen peroxide + 2 H+ (R02670, EC 1.11.1.21, 1.11.1.6). Catalysed by catalase: ABII15_30875; catalase-peroxidase: katG (ABII15_25525).
Indole-3-acetaldehyde => Indole-3-acetate. Indole-3-acetaldehyde + NAD+ + H2O <=> Indole-3-acetate + NADH + H+ (R02678, EC 1.2.1.3). Catalysed by aldehyde dehydrogenase (NAD+): ABII15_12005, ABII15_17465.
(Indol-3-yl)acetamide => Indole-3-acetate. (Indol-3-yl)acetamide + H2O <=> Indole-3-acetate + Ammonia (R03096, EC 3.5.1.4). Catalysed by amidase: ABII15_05355, ABII15_24865, ABII15_33530.
L-Formylkynurenine => Formylanthranilate. L-Formylkynurenine + H2O <=> Formylanthranilate + L-Alanine (R03936, EC 3.7.1.3). Catalysed by kynureninase: kynU.
L-Kynurenine => Anthranilate. L-Kynurenine + H2O <=> Anthranilate + L-Alanine (R00987, EC 3.7.1.3). Catalysed by kynureninase: kynU.
2-Oxoadipate => Glutaryl-CoA. 2-Oxoadipate + CoA + NAD+ <=> Glutaryl-CoA + CO2 + NADH + H+ (R01933, EC 1.2.1.-). Catalysed by dihydrolipoyl dehydrogenase: lpdA (ABII15_11180).
Glutaryl-CoA => Crotonoyl-CoA. Glutaryl-CoA + Electron-transferring flavoprotein <=> Crotonoyl-CoA + Reduced electron-transferring flavoprotein + CO2 (R02488, EC 1.3.8.6). Catalysed by glutaryl-CoA dehydrogenase: ABII15_11855.
Crotonoyl-CoA => (S)-3-Hydroxybutanoyl-CoA. (S)-3-Hydroxybutanoyl-CoA <=> Crotonoyl-CoA + H2O (R03026, EC 4.2.1.17). Catalysed by enoyl-CoA hydratase: ABII15_26770.
Acetoacetyl-CoA => Acetyl-CoA. 2 Acetyl-CoA <=> CoA + Acetoacetyl-CoA (R00238, EC 2.3.1.9). Catalysed by acetyl-CoA C-acetyltransferase: ABII15_32985.
5-Hydroxyindoleacetaldehyde => 5-Hydroxyindoleacetate. 5-Hydroxyindoleacetaldehyde + NAD+ + H2O <=> 5-Hydroxyindoleacetate + H+ + NADH (R04903, EC 1.2.1.3). Catalysed by aldehyde dehydrogenase (NAD+): ABII15_12005, ABII15_17465.
